A KEGG organism pathway
Organism: Candidatus Ecksteinia adelgidicola (Prokaryotes > Bacteria > other Gammaproteobacteria > unclassified Gammaproteobacteria)
Genes are placed on KEGG's reference pathway by orthology. The organism may not use every step.
Only part of this genome's gene assignments is listed here.

[Reactions]
* 1D-myo-Inositol 3-phosphate => myo-Inositol. 1D-myo-Inositol 3-phosphate + H2O <=> myo-Inositol + Orthophosphate (R01187, EC 3.1.3.25). Catalysed by myo-inositol-1(or 4)-monophosphatase: suhB (F7X37_00261).

Name of this pathway: Streptomycin biosynthesis - Candidatus Ecksteinia adelgidicola
KEGG pathway eag00521
Class: Metabolism > Biosynthesis of other secondary metabolites
